# IgSF CAM signaling - Plasmodium cynomolgi
KEGG pathway pcy04517
Organism: Plasmodium cynomolgi (Eukaryotes > Protists > Alveolates > Apicomplexans)
Genes are placed on KEGG's reference pathway by orthology. The organism may not use every step.

[Genes]
  PCYB_053570: tubulin alpha chain [K07374]
  PCYB_071150: tubulin alpha chain [K07374]
  PCYB_081800: tubulin beta chain [K07375]
  PCYB_022470: dynein light chain [K10418]
  PCYB_144020: dynein light chain 1 [K10418]
  PCYB_092490: WD domain G-beta repeat domain containing protein [K05757]
  PCYB_092020: mitogen-activated protein kinase 2 [K04371; EC 2.7.11.24]
